EMBL GEMs Salinihabitans flavidus DSM 27842: Glycolysis / Gluconeogenesis
Organism: Salinihabitans flavidus DSM 27842
16 reactions and 17 genes.
The model file names no subsystems; reactions are grouped by the subsystem or pathway that their identifiers have in BiGG, VMH, KEGG or MetaCyc, so a group may be only a fragment of its pathway.

reaction | equation | compartment | EC | gene rule | PMID
ENO: Enolase | D-Glycerate 2-phosphate <-> H2O + Phosphoenolpyruvate | cytosol | 4.2.1.11 | WP_093116579.1 | -
PYK: Pyruvate kinase | ADP + H+ + Phosphoenolpyruvate -> ATP + Pyruvate | cytosol | 2.7.1.40 | WP_093116858.1 or WP_093118230.1 | -
GCCc: Glycine-cleavage complex | NAD+ + Dihydrolipolprotein -> H+ + NADH + Lipoylprotein | cytosol | 1.8.1.4 | WP_093118325.1 | -
PEPCK_re: PEPCK re | GTP + Oxaloacetate -> CO2 + GDP + Phosphoenolpyruvate | cytosol | 4.1.1.32 | WP_093118880.1 | -
PGI: Glucose-6-phosphate isomerase | D-Glucose 6-phosphate <-> D-Fructose 6-phosphate | cytosol | 5.3.1.9 | WP_093119317.1 | -
PFK: Phosphofructokinase | ATP + D-Fructose 6-phosphate -> ADP + D-Fructose 1,6-bisphosphate + H+ | cytosol | 2.7.1.11 | WP_093115203.1 | -
FBA: Fructose-bisphosphate aldolase | D-Fructose 1,6-bisphosphate <-> Dihydroxyacetone phosphate + Glyceraldehyde 3-phosphate | cytosol | 4.1.2.13 | WP_093116908.1 | -
TPI: Triose-phosphate isomerase | Dihydroxyacetone phosphate <-> Glyceraldehyde 3-phosphate | cytosol | 5.3.1.1 | WP_093116910.1 or WP_093119543.1 | -
GAPD: Glyceraldehyde-3-phosphate dehydrogenase | Glyceraldehyde 3-phosphate + NAD+ + Phosphate <-> 3-Phospho-D-glyceroyl phosphate + H+ + NADH | cytosol | 1.2.1.59 | WP_093115191.1 | -
GAPDi_nadp: Glyceraldehyde-3-phosphate dehydrogenase (NAD(P)+) (phosphorylating) | 3-Phospho-D-glyceroyl phosphate + H+ + NADPH -> Glyceraldehyde 3-phosphate + NADP+ + Phosphate | cytosol | 1.2.1.59 | WP_093115073.1 or WP_093115191.1 | -
PGK: Phosphoglycerate kinase | 3-Phospho-D-glycerate + ATP <-> 3-Phospho-D-glyceroyl phosphate + ADP | cytosol | 2.7.2.3 | WP_093116910.1 | -
FBP: Fructose-bisphosphatase | D-Fructose 1,6-bisphosphate + H2O -> D-Fructose 6-phosphate + Phosphate | cytosol | 3.1.3.11 | WP_093118536.1 | -
PGM: Phosphoglycerate mutase | D-Glycerate 2-phosphate <-> 3-Phospho-D-glycerate | cytosol | 5.4.2.12 | WP_093115289.1 or WP_093119811.1 or WP_093120651.1 | -
GLCP: Glycogen phosphorylase | Glycogen + Phosphate -> D-Glucose 1-phosphate | cytosol | - | - | -
GLGC: Glucose-1-phosphate adenylyltransferase | ATP + D-Glucose 1-phosphate + H+ -> ADPglucose + Diphosphate | cytosol | 2.7.7.27 | WP_093114853.1 | -
GLCS1: Glycogen synthase (ADPGlc) | ADPglucose -> ADP + Glycogen + H+ | cytosol | 2.4.1.21 | - | -